Selenocompound metabolism - Buttiauxella agrestis
KEGG pathway bage00450
Organism: Buttiauxella agrestis (Prokaryotes > Bacteria > Enterobacteria > Buttiauxella)
Derived from the reference map by orthology, which does not show that the pathway is active here.
Only part of this genome's gene assignments is listed here.
Class: Metabolism > Metabolism of other amino acids

Reactions:
  L-Selenocysteine => L-Alanine + Hydrogen selenide. L-Selenocysteine + Reduced acceptor <=> Hydrogen selenide + L-Alanine + Acceptor (R03599, EC 4.4.1.16). Catalysed by cysteine desulfurase / selenocysteine lyase: BADSM9389_24020.
  Hydrogen selenide => Selenophosphoric acid. ATP + Hydrogen selenide + H2O <=> AMP + Selenophosphoric acid + Orthophosphate (R03595, EC 2.7.9.3). Catalysed by selenide, water dikinase: selD (BADSM9389_24840).
  L-Seryl-tRNA(Sec) + Selenophosphoric acid => L-Selenocysteinyl-tRNA(Sec). L-Seryl-tRNA(Sec) + Selenophosphoric acid <=> L-Selenocysteinyl-tRNA(Sec) + Orthophosphate (R08219, EC 2.9.1.1). Catalysed by L-seryl-tRNA(Ser) seleniumtransferase: BADSM9389_01830, BADSM9389_36500.
  Selenate => Adenylyl selenate. ATP + Selenate <=> Diphosphate + Adenylyl selenate (R04929, EC 2.7.7.4). Catalysed by sulfate adenylyltransferase subunit 1: BADSM9389_09200; sulfate adenylyltransferase subunit 2: cysD (BADSM9389_09190).
  L-Selenocysteine => L-Selenocystathionine. O-Phosphorylhomoserine + L-Selenocysteine <=> L-Selenocystathionine + Orthophosphate (R04944, EC 2.5.1.48). Catalysed by cystathionine gamma-synthase: BADSM9389_40640.
  L-Selenocystathionine => Selenohomocysteine. L-Selenocystathionine + H2O <=> Selenohomocysteine + Ammonia + Pyruvate (R04941, EC 4.4.1.13). Catalysed by cysteine-S-conjugate beta-lyase: BADSM9389_34970; cysteine-S-conjugate beta-lyase: BADSM9389_17350, BADSM9389_22820, BADSM9389_30200.
  Selenohomocysteine => L-Selenomethionine. Selenohomocysteine + 5-Methyltetrahydropteroyltri-L-glutamate <=> L-Selenomethionine + Tetrahydropteroyltri-L-glutamate (R09365, EC 2.1.1.13, 2.1.1.14). Catalysed by 5-methyltetrahydrofolate--homocysteine methyltransferase: BADSM9389_38990; 5-methyltetrahydropteroyltriglutamate--homocysteine methyltransferase: BADSM9389_15880, BADSM9389_39740.
  L-Selenomethionine => Selenomethionyl-tRNA(Met). ATP + L-Selenomethionine + tRNA(Met) <=> AMP + Diphosphate + Selenomethionyl-tRNA(Met) (R04773, EC 6.1.1.10). Catalysed by methionyl-tRNA synthetase: metG (BADSM9389_13910).
  L-Selenocysteine => L-Selenocystathionine. O-Succinyl-L-homoserine + L-Selenocysteine <=> L-Selenocystathionine + Succinate (R04946, EC 2.5.1.48). Catalysed by cystathionine gamma-synthase: BADSM9389_40640.
  Selenate => Selenite. Selenite + H2O + Ferricytochrome c <=> Selenate + Ferrocytochrome c (R07229, EC 1.97.1.9). Catalysed by Tat-targeted selenate reductase subunit YnfE: BADSM9389_22870.
  Selenite => Hydrogen selenide. Hydrogen selenide + 3 NADP+ + 3 H2O <=> Selenite + 3 NADPH + 5 H+ (R03596, EC 1.8.1.9). Catalysed by thioredoxin reductase (NADPH): BADSM9389_27530.
  Methylselenic acid => Methaneselenol. 2 NADPH + 2 H+ + Methylselenic acid <=> 2 NADP+ + 2 H2O + Methaneselenol (R09372, EC 1.8.1.9). Catalysed by thioredoxin reductase (NADPH): BADSM9389_27530.
